UMP biosynthesis via de novo pathway in Devosia ginsengisoli

Class: Pyrimidine metabolism. Proteins placed by automatic annotation (unreviewed entries).

Sub-pathway: (S)-dihydroorotate from bicarbonate
Step 1 of 3: carbamoyl-phosphate synthase (glutamine-hydrolyzing) (EC 6.3.5.5); glutaminase (EC 3.5.1.2). Genes: carA (FPZ08_09935, A0A5B8LU94)
  hydrogencarbonate + L-glutamine + 2 ATP + H2O = carbamoyl phosphate + L-glutamate + 2 ADP + phosphate + 2 H(+) [RHEA:18633]
  L-glutamine + H2O = L-glutamate + NH4(+) [RHEA:15889]
Step 1 of 3: carbamoyl-phosphate synthase (glutamine-hydrolyzing) (EC 6.3.5.5); carbamoyl-phosphate synthase (ammonia) (EC 6.3.4.16). Genes: carB (FPZ08_10020, A0A5B8LRX5)
  hydrogencarbonate + L-glutamine + 2 ATP + H2O = carbamoyl phosphate + L-glutamate + 2 ADP + phosphate + 2 H(+) [RHEA:18633]
  hydrogencarbonate + NH4(+) + 2 ATP = carbamoyl phosphate + 2 ADP + phosphate + 2 H(+) [RHEA:18029]
Step 2 of 3: aspartate carbamoyltransferase (EC 2.1.3.2). Genes: pyrB (FPZ08_05795, A0A5B8LRX6)
  carbamoyl phosphate + L-aspartate = N-carbamoyl-L-aspartate + phosphate + H(+) [RHEA:20013]

Sub-pathway: UMP from orotate
Step 1 of 2: orotate phosphoribosyltransferase (EC 2.4.2.10). Genes: pyrE (FPZ08_03730, A0A5B8LRQ7)
  orotidine 5'-phosphate + diphosphate = orotate + 5-phospho-alpha-D-ribose 1-diphosphate [RHEA:10380]
Step 2 of 2: orotidine-5'-phosphate decarboxylase (EC 4.1.1.23). Genes: pyrF (FPZ08_16485, A0A5B8LVM5)
  orotidine 5'-phosphate + H(+) = UMP + CO2 [RHEA:11596]
